# Monobactam biosynthesis - Paenibacillus glycanilyticus DQ-1
KEGG pathway pgly00261
Organism: Paenibacillus glycanilyticus DQ-1
The steps and any description are KEGG's general ones. This genome's genes are matched to them by orthology.
Only part of this genome's gene assignments is listed here.
Class: Metabolism > Biosynthesis of other secondary metabolites

Monobactams are beta-lactam antibiotics containing a monocyclic beta-lactam nucleus, which is structurally different from penicillin and cephalosporin core structures with another fused ring. This diagram shows biosynthesis of nocardicin A, a naturally occurring monobactam, via the pentapeptide formed by condensation of L-4-hydroxyphenylglycine (L-pHPG), L-arginine and L-serine. Other naturally occurring monobactams are also shown but the biosynthetic pathway is not yet fully characterized. Sulfazecin and other 3-aminomonobactamic acid derivatives are derived from serine or threonine, and tabtoxinine-beta-lactam is a phytotoxin. Aztreonam, a synthetic monobactam originally isolated as SQ 26,180 from Chromobacterium violaceum, is the first clinically used monobactam.

Reactions
Sulfate => Adenylyl sulfate. ATP + Sulfate <=> Diphosphate + Adenylyl sulfate (R00529, EC 2.7.7.4). Catalysed by sulfate adenylyltransferase subunit 2: cysD (ACR9FF_20745).
(2S,4S)-4-Hydroxy-2,3,4,5-tetrahydrodipicolinate => 2,3,4,5-Tetrahydrodipicolinate. 2,3,4,5-Tetrahydrodipicolinate + NAD+ + H2O <=> (2S,4S)-4-Hydroxy-2,3,4,5-tetrahydrodipicolinate + NADH + H+ (R04198, EC 1.17.1.8). Catalysed by 4-hydroxy-tetrahydrodipicolinate reductase: dapB (ACR9FF_11995).
(2S,4S)-4-Hydroxy-2,3,4,5-tetrahydrodipicolinate => 2,3,4,5-Tetrahydrodipicolinate. 2,3,4,5-Tetrahydrodipicolinate + NADP+ + H2O <=> (2S,4S)-4-Hydroxy-2,3,4,5-tetrahydrodipicolinate + NADPH + H+ (R04199, EC 1.17.1.8). Catalysed by 4-hydroxy-tetrahydrodipicolinate reductase: dapB.
